Serratia ureilytica C01-A

Carbohydrate-active enzymes of this genome, by CAZy family (locus or protein name [GenBank protein]).
Taxonomy ID: 300181
Lineage: cellular organisms; Bacteria; Pseudomonadati; Pseudomonadota; Gammaproteobacteria; Enterobacterales; Yersiniaceae; Serratia
Glycoside Hydrolases (GH) in 34 proteins; GlycosylTransferases (GT) in 43 proteins; Polysaccharide Lyases (PL) in 1 proteins; Carbohydrate Esterases (CE) in 2 proteins; Auxiliary Activitys (AA) in 2 proteins; Carbohydrate-Binding Modules (CBM) in 11 proteins

GH1
  AB3M74_03960 [XIF30863.1]
  AB3M74_00135 [XIF30237.1]
GH2
  AB3M74_07725 [XIF31499.1]
GH3
  AB3M74_12250 [XIF28374.1]
  AB3M74_13835 (NagZ) [XIF28639.1]
  AB3M74_19105 (BglX) [XIF29517.1]
GH4
  AB3M74_01410 [XIF30444.1]
GH8
  AB3M74_22825 (fragment) [XIF30129.1]
GH13
  AB3M74_21420 (TreC) [XIF29910.1]
GH18
  AB3M74_10475 [XIF31945.1]
  AB3M74_00070 [XIF30230.1]
GH18+CBM12
  AB3M74_20260 [XIF29712.1]
GH18+CBM5
  AB3M74_15755 [XIF28956.1]
GH19
  AB3M74_13530 [XIF28592.1]
  AB3M74_04725 [XIF30983.1]
GH23
  AB3M74_03910 (MltC) [XIF30855.1]
  AB3M74_09445 [XIF31789.1]
  AB3M74_03720 [XIF32164.1]
  AB3M74_05575 (SltY) [XIF32189.1]
GH23+CBM50+CBM50
  AB3M74_04290 (MltD) [XIF30904.1]
GH24
  AB3M74_19440 [XIF29580.1]
  AB3M74_04125 [XIF30887.1]
GH31
  AB3M74_16250 [XIF29037.1]
GH32
  AB3M74_09140 [XIF31740.1]
  AB3M74_03790 [XIF32166.1]
GH39
  AB3M74_18335 [XIF29385.1]
GH73
  AB3M74_13080 (FlgJ) [XIF28514.1]
GH77
  AB3M74_01200 (MalQ) [XIF30406.1]
GH102
  AB3M74_17380 (MltA) [XIF29229.1]
GH103
  AB3M74_12315 [XIF28385.1]
GH186
  AB3M74_14190 (MdoG) [XIF28700.1]
GT1
  AB3M74_05730 [XIF32192.1]
GT2
  AB3M74_14185 (MdoH) [XIF28699.1]
  AB3M74_11815 (fragment) [XIF28304.1]
  AB3M74_06570 [XIF31302.1]
  AB3M74_06565 [XIF31301.1]
  AB3M74_07825 [XIF31516.1]
  AB3M74_12810 [XIF28467.1]
  AB3M74_09585 (ArnC) [XIF31806.1]
  AB3M74_00875 [XIF30350.1]
  AB3M74_12610 [XIF32291.1]
GT4
  AB3M74_18365 [XIF29389.1]
  AB3M74_12805 [XIF28466.1]
  AB3M74_18370 [XIF29390.1]
  AB3M74_00890 [XIF30353.1]
  AB3M74_18415 [XIF29396.1]
  AB3M74_00925 [XIF30360.1]
  AB3M74_00895 [XIF30354.1]
GT5
  AB3M74_01120 (GlgA) [XIF30391.1]
GT9
  AB3M74_00910 [XIF30357.1]
  AB3M74_20560 (RfaQ) [XIF29761.1]
  AB3M74_00935 (RfaF) [XIF30362.1]
  AB3M74_00930 (RfaC) [XIF30361.1]
  AB3M74_00900 (RfaQ) [XIF30355.1]
  AB3M74_00885 [XIF30352.1]
GT19
  AB3M74_17205 (LpxB) [XIF29195.1]
GT26
  AB3M74_22935 (WecG) [XIF30150.1]
GT28
  AB3M74_06005 (MurG) [XIF31206.1]
GT30
  AB3M74_00880 (WaaA) [XIF30351.1]
GT35
  AB3M74_01125 (GlgP) [XIF30392.1]
  AB3M74_01195 (MalP) [XIF30405.1]
GT44
  AB3M74_12105 (fragment) [XIF28352.1]
GT51
  AB3M74_01320 (MrcA) [XIF30426.1]
  AB3M74_17305 (PbpC) [XIF29214.1]
  AB3M74_18110 (MrcB) [XIF29351.1]
  AB3M74_03270 (MtgA) [XIF30749.1]
GT56
  AB3M74_22925 [XIF30148.1]
GT83
  AB3M74_09600 (ArnT) [XIF31808.1]
GT119
  AB3M74_06000 (FtsW) [XIF31205.1]
  AB3M74_20405 (MrdB) [XIF29735.1]
GT120
  AB3M74_22930 (WzyE) [XIF30149.1]
GT121
  AB3M74_00920 [XIF30359.1]
GTnc
  AB3M74_11810 [XIF28303.1]
  AB3M74_18340 [XIF29386.1]
PL38
  AB3M74_11200 [XIF32064.1]
CE9
  AB3M74_20245 (NagA) [XIF29709.1]
CE11
  AB3M74_06035 (LpxC) [XIF31211.1]
AA10
  AB3M74_15775 [XIF28957.1]
AA10+CBM73
  AB3M74_20910 (GbpA) [XIF29821.1]
CBM34+GH13
  AB3M74_05210 (MalZ) [XIF31072.1]
CBM48+GH13
  AB3M74_01105 (GlgB) [XIF30388.1]
  AB3M74_01110 (GlgX) [XIF30389.1]
CBM50
  AB3M74_06330 (NlpD) [XIF31268.1]
  AB3M74_12415 (MepM) [XIF28402.1]
  AB3M74_12785 (LysM) [XIF28465.1]
CBM50+CBM50
  AB3M74_21890 (AmiB) [XIF29992.1]